Spermidine Biosynthesis I (SMP0122229, PW123537)

Organism: Pseudomonas aeruginosa
Category: Metabolite Pathway / Metabolic
Propagated by homology from SMP0002054

Summary
Spermidine is formed from decarboxy-SAM and putrescine by catalyzing spermidine synthase (also knowns as polyamine aminopropyltransferase). The source of putrescine is transported from outside of cell by putrescine/spermidine ABC transporter. Decarboxy-SAM comes from S-Adenosylmethionine with catalyzation of adenosylmethionine decarboxylase and cofactors: pyruvic acid and magnesium. The other product of the aminopropyltransferase reaction is S-methyl-5'-thioadenosine (MTA), which can be recycled back to L-methionine in many organisms, but not in E. coli. Inhibition of E. coli adenosylmethionine decarboxylase by spermidine appears to be the most significant regulator of polyamine biosynthesis, probably limiting it when the intracellular spermidine concentration becomes excessive. In E. coli most intracellular spermidine is bound to nucleic acids and phospholipids. (EcoCyc)

Proteins
S-adenosylmethionine decarboxylase proenzyme (speD, B7V612); Putrescine-binding periplasmic protein SpuD (spuD, Q02UB7); Spermidine/putrescine import ATP-binding protein PotA (potA, Q02R79)

Metabolites
5'-Methylthioadenosine; Adenosine diphosphate; Adenosine triphosphate; Carbon dioxide; Decarboxy-SAM; Hydrogen Ion; Phosphate; Putrescine; S-Adenosylmethionine; Spermidine; Water

Steps
1. Transport: Putrescine [Periplasmic Space] => Putrescine [Cytosol]; transporter: putrescine/spermidine ABC transporter (spuD, potA)
2. Adenosine triphosphate [Cytosol] + Water [Cytosol] => Adenosine diphosphate [Cytosol] + Phosphate [Cytosol] + Hydrogen Ion [Cytosol]
3. Hydrogen Ion + S-Adenosylmethionine => Decarboxy-SAM + Carbon dioxide; catalysed by adenosylmethionine decarboxylase (speD)
4. Decarboxy-SAM + Putrescine => Hydrogen Ion + Spermidine + 5'-Methylthioadenosine; catalysed by Spermidine synthase
5. Transport: Spermidine [Periplasmic Space] => Spermidine [Cytosol]; transporter: putrescine/spermidine ABC transporter (spuD, potA)

Linked pathways
Biotin Metabolism (SMP0000785) via S-Adenosylmethionine

References
PMID 10984043, PMID 17038190, PMID 22300763